Solute transport > channels > fluoride anion export channel (FEX)
Dioscorea dumetorum, MapMan bin assignment (PLAZA 5.0)

Identifier: 24.3.16
Parent bin: Solute transport > channels

Genes assigned to this bin (5):
- DDU135G0015
- DDU172G0010
- DDU729G0009
- DDU739G0483
- DDU914G0177
